EMBL GEMs Fictibacillus phosphorivorans G25 29: Nucleotide Metabolism
Organism: Fictibacillus phosphorivorans G25 29
4 reactions and 4 genes.
The model file names no subsystems; reactions are grouped by the subsystem or pathway that their identifiers have in BiGG, VMH, KEGG or MetaCyc, so a group may be only a fragment of its pathway.

reaction | equation | compartment | EC | gene rule | PMID
Adenylate kinase (Inorganic triphosphate) | AMP + Inorganic triphosphate <=> ADP + Diphosphate | cytosol | 2.7.4.3 | WP_066390692.1 | -
CMP deaminase | CMP + H+ + H2O => Ammonium + UMP | cytosol | 3.5.4.12 | WP_066396327.1 | -
CTP synthase  NH3 | ATP + Ammonium + UTP => ADP + CTP + 2 H+ + Phosphate | cytosol | 6.3.4.2 | WP_066399052.1 | -
5-Methylcytosine aminohydrolase | H+ + H2O + 5-Methylcytosine <=> Ammonium + Thymine | cytosol | 3.5.4.1 | WP_066390450.1 | -